One subsystem of Oribacterium_sp._NK2B42_[OrispNK2B42_FD]-draft (thh32/MiMiC2), a genome-scale metabolic model of Oribacterium sp. NK2B42: 3 reactions and 3 genes.

reaction | equation | compartment | EC | gene rule | PMID
N-Acetyl-D-glucosamine-6-phosphate amidohydrolase | H2O + N-Acetyl-D-glucosamine 6-phosphate → Acetate + D-Glucosamine phosphate | cytosol | 3.5.1.25, 3.5.1.80 | scaffold00027_5931_4774 | -
N-Acetyl-D-galactosamine 6-phosphate amidohydrolase | H2O + N-Acetyl-D-galactosamine 6-phosphate ⇌ Acetate + D-Galactosamine 6-phosphate | cytosol | 3.5.1.25, 3.5.1.80 | scaffold00027_5931_4774 | -
ATP:D-tagatose-6-phosphate 1-phosphotransferase | ATP + D-Tagatose 6-phosphate → H+ + ADP + D-Tagatose 1,6-biphosphate | cytosol | 2.7.1.11 | scaffold00002_24376_25338 or scaffold00068_346_1353 | -

Subsystem: N-acetyl-D-galactosamine degradation